Pathway: RNA polymerase - Allobaculum sp. Allo2
KEGG pathway allo03020
Organism: Allobaculum sp. Allo2 (Prokaryotes > Bacteria > other Bacillota > Allobaculum)
The steps and any description are KEGG's general ones. This genome's genes are matched to them by orthology.
Only part of this genome's gene assignments is listed here.
Class: Genetic Information Processing > Transcription

Genes:
- rpoE (KWG61_02225): DNA-directed RNA polymerase subunit delta [K03048]
